Organism: Capsicum annuum
Source: MapMan bin assignment (PLAZA 5.0)

Genes assigned to this bin (1):
- CAN.G330.6

MapMan bin: Coenzyme metabolism > biotin biosynthesis > 7-keto-8-aminopelargonic acid (KAPA) synthase
Identifier: 7.6.1
Parent bin: Coenzyme metabolism > biotin biosynthesis
